# Chromatin organisation > DNA methylation > RNA-directed DNA methylation (RdDM) pathway

Organism: Aegilops tauschii
Source: MapMan bin assignment (PLAZA 5.0)

Chromatin organisation > DNA methylation > RNA-directed DNA methylation (RdDM) pathway > methyl-DNA-binding factor (SUVH2/9) (4):
AET1Gv20098600, AET2Gv20498100, AET3Gv21016200, AET4Gv20521700

Chromatin organisation > DNA methylation > RNA-directed DNA methylation (RdDM) pathway > RDR2-polymerase accessory protein (CLSY1/2) (1):
- AET2Gv20169100

Chromatin organisation > DNA methylation > RNA-directed DNA methylation (RdDM) pathway > de novo DNA methylase (DRM) (6):
- AET0Gv20022900
- AET0Gv20023000
- AET3Gv21025600
- AET4Gv20871700
- AET5Gv20573400
- AET6Gv20834300

Chromatin organisation > DNA methylation > RNA-directed DNA methylation (RdDM) pathway > ribonuclease (RTL2) (1):
AET7Gv20984500

Chromatin organisation > DNA methylation > RNA-directed DNA methylation (RdDM) pathway > siRNA-integrating factor (AGO) (3):
AET5Gv20415500, AET7Gv21291500, AET1Gv21048600

Chromatin organisation > DNA methylation > RNA-directed DNA methylation (RdDM) pathway > DNA methylation accessory complex (DDR) (6):
AET2Gv20377900, AET3Gv20359800, AET3Gv20368500, AET4Gv20683800, AET5Gv20776600, AET7Gv20957300

Chromatin organisation > DNA methylation > RNA-directed DNA methylation (RdDM) pathway > non-canonical RdDM pathway (3):
- AET5Gv20732600
- AET1Gv20461200
- AET4Gv20879900

Chromatin organisation > DNA methylation > RNA-directed DNA methylation (RdDM) pathway > downstream SUVH-DNAJ methylation reader complex (6):
AET3Gv20760700 AET4Gv20682800 AET1Gv20872500 AET5Gv20367700 AET3Gv20858100 AET1Gv20730000

Chromatin organisation > DNA methylation > RNA-directed DNA methylation (RdDM) pathway > auxiliary factor (MORC) (7):
AET1Gv20087100, AET1Gv20926200, AET2Gv20615600, AET3Gv20478600, AET3Gv20749300, AET7Gv20582900, AET7Gv20860500

Chromatin organisation > DNA methylation > RNA-directed DNA methylation (RdDM) pathway > stabilization factor (SGS3) (3):
- AET3Gv20834100
- AET5Gv20323300
- AET7Gv20006500

Chromatin organisation > DNA methylation > RNA-directed DNA methylation (RdDM) pathway > regulatory protein (IDN/IDP) (10):
- AET0Gv20022300
- AET1Gv20256600
- AET2Gv20570200
- AET3Gv20386300
- AET3Gv20544700
- AET3Gv20549400
- AET4Gv20248700
- AET4Gv20785600
- AET7Gv20755300
- AET7Gv21201700

Chromatin organisation > DNA methylation > RNA-directed DNA methylation (RdDM) pathway > RNA polymerase-V auxiliary factor (KTF1/SPT5L) (1):
- AET1Gv20784200

Chromatin organisation > DNA methylation > RNA-directed DNA methylation (RdDM) pathway > RNA polymerase-IV/V auxiliary factor (RDM4) (1):
AET4Gv20278800

Chromatin organisation > DNA methylation > RNA-directed DNA methylation (RdDM) pathway > RNA polymerase-IV-positioning factor (SHH) (2):
AET6Gv21013800, AET7Gv20575100

Chromatin organisation > DNA methylation > RNA-directed DNA methylation (RdDM) pathway > endoribonuclease (DCL3) (2):
AET1Gv20414500, AET3Gv20928700

Chromatin organisation > DNA methylation > RNA-directed DNA methylation (RdDM) pathway > ssRNA polymerase (RDR2) (2):
- AET4Gv20485900
- AET4Gv20585400

Identifier: 12.5.1
Parent bin: Chromatin organisation > DNA methylation
Child terms with annotated genes: Chromatin organisation > DNA methylation > RNA-directed DNA methylation (RdDM) pathway > methyl-DNA-binding factor (SUVH2/9) (4); Chromatin organisation > DNA methylation > RNA-directed DNA methylation (RdDM) pathway > RDR2-polymerase accessory protein (CLSY1/2) (1); Chromatin organisation > DNA methylation > RNA-directed DNA methylation (RdDM) pathway > de novo DNA methylase (DRM) (6); Chromatin organisation > DNA methylation > RNA-directed DNA methylation (RdDM) pathway > ribonuclease (RTL2) (1); Chromatin organisation > DNA methylation > RNA-directed DNA methylation (RdDM) pathway > siRNA-integrating factor (AGO) (3); Chromatin organisation > DNA methylation > RNA-directed DNA methylation (RdDM) pathway > DNA methylation accessory complex (DDR) (6); Chromatin organisation > DNA methylation > RNA-directed DNA methylation (RdDM) pathway > non-canonical RdDM pathway (3); Chromatin organisation > DNA methylation > RNA-directed DNA methylation (RdDM) pathway > downstream SUVH-DNAJ methylation reader complex (6); Chromatin organisation > DNA methylation > RNA-directed DNA methylation (RdDM) pathway > auxiliary factor (MORC) (7); Chromatin organisation > DNA methylation > RNA-directed DNA methylation (RdDM) pathway > stabilization factor (SGS3) (3); Chromatin organisation > DNA methylation > RNA-directed DNA methylation (RdDM) pathway > regulatory protein (IDN/IDP) (10); Chromatin organisation > DNA methylation > RNA-directed DNA methylation (RdDM) pathway > RNA polymerase-V auxiliary factor (KTF1/SPT5L) (1); Chromatin organisation > DNA methylation > RNA-directed DNA methylation (RdDM) pathway > RNA polymerase-IV/V auxiliary factor (RDM4) (1); Chromatin organisation > DNA methylation > RNA-directed DNA methylation (RdDM) pathway > RNA polymerase-IV-positioning factor (SHH) (2); Chromatin organisation > DNA methylation > RNA-directed DNA methylation (RdDM) pathway > endoribonuclease (DCL3) (2); Chromatin organisation > DNA methylation > RNA-directed DNA methylation (RdDM) pathway > ssRNA polymerase (RDR2) (2)
